Lipopolysaccharide biosynthesis - Oricola thermophila
KEGG pathway orm00540
Organism: Oricola thermophila (Prokaryotes > Bacteria > Alphaproteobacteria > Oricola)
Projected from a reference pathway through KEGG orthologs, so not all of it need apply to this organism.
Class: Metabolism > Glycan biosynthesis and metabolism

## KDO2-lipid A biosynthesis, Raetz pathway, LpxL-LpxM type (module M00060, partly present)
1) UDP-N-acetyl-alpha-D-glucosamine => UDP-3-O-(3-hydroxytetradecanoyl)-N-acetylglucosamine. (3R)-3-Hydroxytetradecanoyl-[acyl-carrier protein] + UDP-N-acetyl-alpha-D-glucosamine <=> Acyl-carrier protein + UDP-3-O-(3-hydroxytetradecanoyl)-N-acetylglucosamine (R04567, EC 2.3.1.129). Catalysed by UDP-N-acetylglucosamine acyltransferase: lpxA (HTY61_06380).
2) UDP-3-O-(3-hydroxytetradecanoyl)-N-acetylglucosamine => UDP-3-O-(3-hydroxytetradecanoyl)-D-glucosamine. UDP-3-O-(3-hydroxytetradecanoyl)-N-acetylglucosamine + H2O <=> UDP-3-O-(3-hydroxytetradecanoyl)-D-glucosamine + Acetate (R04587, EC 3.5.1.108). Catalysed by UDP-3-O-[3-hydroxymyristoyl] N-acetylglucosamine deacetylase: HTY61_01380.
3) UDP-3-O-(3-hydroxytetradecanoyl)-D-glucosamine => UDP-2,3-bis(3-hydroxytetradecanoyl)glucosamine. UDP-3-O-(3-hydroxytetradecanoyl)-D-glucosamine + (3R)-3-Hydroxytetradecanoyl-[acyl-carrier protein] <=> UDP-2,3-bis(3-hydroxytetradecanoyl)glucosamine + Acyl-carrier protein (R04550, EC 2.3.1.191). Catalysed by UDP-3-O-[3-hydroxymyristoyl] glucosamine N-acyltransferase: lpxD (HTY61_06370).
4) UDP-2,3-bis(3-hydroxytetradecanoyl)glucosamine => Lipid X. UDP-2,3-bis(3-hydroxytetradecanoyl)glucosamine + H2O <=> UMP + Lipid X (R04549, EC 3.6.1.54). Catalysed by UDP-2,3-diacylglucosamine hydrolase: lpxI (HTY61_06385).
5) UDP-2,3-bis(3-hydroxytetradecanoyl)glucosamine + Lipid X => Lipid A disaccharide. UDP-2,3-bis(3-hydroxytetradecanoyl)glucosamine + Lipid X <=> UDP + Lipid A disaccharide (R04606, EC 2.4.1.182). Catalysed by lipid-A-disaccharide synthase: lpxB (HTY61_06390).
6) Lipid A disaccharide => 2,3,2'3'-Tetrakis(3-hydroxytetradecanoyl)-D-glucosaminyl-1,6-beta-D-glucosamine 1,4'-bisphosphate. ATP + Lipid A disaccharide <=> ADP + 2,3,2'3'-Tetrakis(3-hydroxytetradecanoyl)-D-glucosaminyl-1,6-beta-D-glucosamine 1,4'-bisphosphate (R04657, EC 2.7.1.130). Catalysed by tetraacyldisaccharide 4'-kinase: HTY61_12420.
7) 2,3,2'3'-Tetrakis(3-hydroxytetradecanoyl)-D-glucosaminyl-1,6-beta-D-glucosamine 1,4'-bisphosphate => 3-Deoxy-D-manno-octulosonyl-lipid IV(A). 2,3,2'3'-Tetrakis(3-hydroxytetradecanoyl)-D-glucosaminyl-1,6-beta-D-glucosamine 1,4'-bisphosphate + CMP-3-deoxy-D-manno-octulosonate <=> 3-Deoxy-D-manno-octulosonyl-lipid IV(A) + CMP (R04658, EC 2.4.99.12). Catalysed by 3-deoxy-D-manno-octulosonic-acid transferase: waaA (HTY61_12425).
8) 3-Deoxy-D-manno-octulosonyl-lipid IV(A) => KDO2-lipid IVA. 3-Deoxy-D-manno-octulosonyl-lipid IV(A) + CMP-3-deoxy-D-manno-octulosonate <=> KDO2-lipid IVA + CMP (R05074, EC 2.4.99.13). Catalysed by 3-deoxy-D-manno-octulosonic-acid transferase: waaA.
9) KDO2-lipid IVA => Lauroyl-KDO2-lipid IV(A). Reaction R05146. No gene is listed for this step.
10) Lauroyl-KDO2-lipid IV(A) => KDO2-lipid A. Reaction R05075. No gene is listed for this step.

## Further reactions
  Lipid IVB => Deacyl-lipid IVB. Lipid IVB + H2O <=> Deacyl-lipid IVB + (R)-3-Hydroxymyristic acid (R12198, EC 3.1.1.-). Catalysed by lipid A 3-O-deacylase: HTY61_14270.
  2,3,2'3'-Tetrakis(3-hydroxytetradecanoyl)-D-glucosaminyl-1,6-beta-D-glucosamine 1,4'-bisphosphate => Deacyl-lipid IVA. 2,3,2'3'-Tetrakis(3-hydroxytetradecanoyl)-D-glucosaminyl-1,6-beta-D-glucosamine 1,4'-bisphosphate + H2O <=> Deacyl-lipid IVA + (R)-3-Hydroxymyristic acid (R12199, EC 3.1.1.-). Catalysed by lipid A 3-O-deacylase: HTY61_14270.
  3-Deoxy-D-manno-octulosonyl-lipid IV(A) + CMP-3-deoxy-D-manno-octulosonate <=> Di[3-deoxy-D-manno-octulosonyl]-lipid IV(A) + CMP (R06285, EC 2.4.99.13). Catalysed by 3-deoxy-D-manno-octulosonic-acid transferase: waaA.

## Other genes on the map
  HTY61_02530: lipid
  HTY61_10045: O-antigen ligase family protein [K02847; EC 2.4.99.26]
